Organism: Streptomyces violaceoruber. Proteins placed by automatic annotation (unreviewed entries).

Sub-pathway: L-kynurenine from L-tryptophan
Step 1 of 2: tryptophan 2,3-dioxygenase (EC 1.13.11.11). Genes: kynA (B1H20_15625, A0A1V0UBP4)
  L-tryptophan + O2 = N-formyl-L-kynurenine [RHEA:24536]

Pathway: L-tryptophan degradation via kynurenine pathway (amino-acid degradation) in Streptomyces violaceoruber.
